Organism: Arthrobacter livingstonensis. Proteins placed by automatic annotation (unreviewed entries).

Sub-pathway: (S)-tetrahydrodipicolinate from L-aspartate
Step 1 of 4: aspartate kinase (EC 2.7.2.4). Genes: CVV68_00135 (A0A2V5LFL7)
  L-aspartate + ATP = 4-phospho-L-aspartate + ADP [RHEA:23776]
Step 2 of 4: aspartate-semialdehyde dehydrogenase (EC 1.2.1.11). Genes: asd (CVV68_11300, A0A2V5L6V8)
  L-aspartate 4-semialdehyde + phosphate + NADP(+) = 4-phospho-L-aspartate + NADPH + H(+) [RHEA:24284]
Step 3 of 4: 4-hydroxy-tetrahydrodipicolinate synthase (EC 4.3.3.7). Genes: dapA (CVV68_17530, A0A2V5L343)
  L-aspartate 4-semialdehyde + pyruvate = (2S,4S)-4-hydroxy-2,3,4,5-tetrahydrodipicolinate + H2O + H(+) [RHEA:34171]
Step 4 of 4: 4-hydroxy-tetrahydrodipicolinate reductase (EC 1.17.1.8). Genes: dapB (CVV68_17545, A0A2V5L3H7)
  (S)-2,3,4,5-tetrahydrodipicolinate + NADP(+) + H2O = (2S,4S)-4-hydroxy-2,3,4,5-tetrahydrodipicolinate + NADPH + H(+) [RHEA:35331]
  (S)-2,3,4,5-tetrahydrodipicolinate + NAD(+) + H2O = (2S,4S)-4-hydroxy-2,3,4,5-tetrahydrodipicolinate + NADH + H(+) [RHEA:35323]

Sub-pathway: LL-2,6-diaminopimelate from (S)-tetrahydrodipicolinate (succinylase route)
Step 1 of 3: 2,3,4,5-tetrahydropyridine-2,6-dicarboxylate N-succinyltransferase (EC 2.3.1.117). Genes: dapD (CVV68_03135, A0A2V5LEM3)
  (S)-2,3,4,5-tetrahydrodipicolinate + succinyl-CoA + H2O = (S)-2-succinylamino-6-oxoheptanedioate + CoA [RHEA:17325]

Sub-pathway: DL-2,6-diaminopimelate from LL-2,6-diaminopimelate
Step 1 of 1: diaminopimelate epimerase (EC 5.1.1.7). Genes: dapF (CVV68_17455, A0A2V5L7S6)
  (2S,6S)-2,6-diaminopimelate = meso-2,6-diaminopimelate [RHEA:15393]

Sub-pathway: L-lysine from DL-2,6-diaminopimelate
Step 1 of 1: diaminopimelate decarboxylase (EC 4.1.1.20). Genes: lysA (CVV68_05095, A0A2V5LB99)
  meso-2,6-diaminopimelate + H(+) = L-lysine + CO2 [RHEA:15101]

Pathway: L-lysine biosynthesis via DAP pathway (amino-acid biosynthesis) in Arthrobacter livingstonensis.
